# Phosphonate and phosphinate metabolism - Plasmodium yoelii
KEGG pathway pyo00440
Organism: Plasmodium yoelii (Eukaryotes > Protists > Alveolates > Apicomplexans)
Genes are placed on KEGG's reference pathway by orthology. The organism may not use every step.
Class: Metabolism > Metabolism of other amino acids

[Reactions]
  2-Aminoethylphosphonate => CMP-2-aminoethylphosphonate. CTP + 2-Aminoethylphosphonate <=> Diphosphate + CMP-2-aminoethylphosphonate (R04247, EC 2.7.7.14). Catalysed by ethanolamine-phosphate cytidylyltransferase: PY17X_1366200.
  CMP-2-aminoethylphosphonate => Diacylglyceryl-2-aminoethylphosphonate. CMP-2-aminoethylphosphonate + 1,2-Diacyl-sn-glycerol <=> CMP + Diacylglyceryl-2-aminoethylphosphonate (R04920, EC 2.7.8.1). Catalysed by ethanolaminephosphotransferase: PY17X_1128500.
  N-Trimethyl-2-aminoethylphosphonate => CMP-N-trimethyl-2-aminoethylphosphonate. CTP + N-Trimethyl-2-aminoethylphosphonate <=> Diphosphate + CMP-N-trimethyl-2-aminoethylphosphonate (R02590, EC 2.7.7.15). Catalysed by choline-phosphate cytidylyltransferase: PY17X_1416800.
